A KEGG organism pathway
Organism: Parasteatoda tepidariorum (common house spider) (Eukaryotes > Animals > other Arthropods > Chelicerates)
Derived from the reference map by orthology, which does not show that the pathway is active here.

Reactions:
* CDP-choline => Phosphatidylcholine. CDP-choline + 1,2-Diacyl-sn-glycerol <=> CMP + Phosphatidylcholine (R01321, EC 2.7.8.2). Catalysed by choline/ethanolamine phosphotransferase: 107451718, 107453226.
* CDP-ethanolamine => Phosphatidylethanolamine. CDP-ethanolamine + 1,2-Diacyl-sn-glycerol <=> CMP + Phosphatidylethanolamine (R02057, EC 2.7.8.1). Catalysed by choline/ethanolamine phosphotransferase: 107451718, 107453226.
* Phosphatidate => 1,2-Diacyl-sn-glycerol. Phosphatidate + H2O <=> 1,2-Diacyl-sn-glycerol + Orthophosphate (R02239, EC 3.1.3.4). Catalysed by phospholipid phosphatase: 107436617, 107439322, 107439323, 107444236, 107449937, 107450641; phosphatidate phosphatase LPIN: Lpin (107448508); diacylglycerol diphosphate phosphatase / phosphatidate phosphatase: 107438797.
* 1,2-Diacyl-sn-glycerol => Phosphatidate. ATP + 1,2-Diacyl-sn-glycerol <=> ADP + Phosphatidate (R02240, EC 2.7.1.107). Catalysed by diacylglycerol kinase (ATP): 107438610, Dgk (107444500), Dgkepsilon (107447256), 107452310.
* sn-Glycerol 3-phosphate <=> Glycerone phosphate. sn-Glycerol 3-phosphate + NAD+ <=> Glycerone phosphate + NADH + H+ (R00842, EC 1.1.1.8). Catalysed by glycerol-3-phosphate dehydrogenase (NAD+): Gpdh1 (107450754).
* Glycerone phosphate => Acylglycerone phosphate. Acyl-CoA + Glycerone phosphate <=> CoA + Acylglycerone phosphate (R01013, EC 2.3.1.42). Catalysed by glyceronephosphate O-acyltransferase: Gnpat (107439070).
* 1-Acyl-sn-glycerol 3-phosphate => Phosphatidate. Phosphatidate + CoA <=> 1-Acyl-sn-glycerol 3-phosphate + Acyl-CoA (R02241, EC 2.3.1.51). Catalysed by lysophosphatidate acyltransferase: 107449017; lysophospholipid acyltransferase 1/2: oys (107447564); lysophosphatidic acid acyltransferase / lysophosphatidylinositol acyltransferase: 107451601; lysophosphatidiate acyltransferase: 107454075.
* sn-Glycerol 3-phosphate <=> Glycerone phosphate. sn-Glycerol 3-phosphate + FAD <=> Glycerone phosphate + FADH2 (R00848, EC 1.1.5.3). Catalysed by glycerol-3-phosphate dehydrogenase: Gpo1 (107456227).
* sn-Glycerol 3-phosphate => 1-Acyl-sn-glycerol 3-phosphate. sn-Glycerol 3-phosphate + Acyl-CoA <=> 1-Acyl-sn-glycerol 3-phosphate + CoA (R00851, EC 2.3.1.15). Catalysed by glycerol-3-phosphate O-acyltransferase 1/2: 107455119; glycerol-3-phosphate O-acyltransferase 3/4: 107442699, Gpat4 (107449626).
* CDP-glycerol => sn-Glycerol 3-phosphate. CDP-glycerol + H2O <=> CMP + sn-Glycerol 3-phosphate (R00855, EC 3.6.1.16). Catalysed by manganese-dependent ADP-ribose/CDP-alcohol diphosphatase: 107445858.
* Phosphatidylethanolamine => Ethanolamine phosphate + 1,2-Diacyl-sn-glycerol. Phosphatidylethanolamine + H2O <=> 1,2-Diacyl-sn-glycerol + Ethanolamine phosphate (R02052, EC 3.1.4.62). Catalysed by ceramide phosphoethanolamine synthase / phosphatidylethanolamine phospholipase C: SMSr (107436787).
* 1-Acyl-sn-glycero-3-phosphoethanolamine => Phosphatidylethanolamine. Phosphatidylethanolamine + CoA <=> 1-Acyl-sn-glycero-3-phosphoethanolamine + Acyl-CoA (R04480, EC 2.3.1.23). Catalysed by lysophospholipid acyltransferase 1/2: oys.
* 1-Acylglycerophosphoinositol => 1-Phosphatidyl-D-myo-inositol. Acyl-CoA + 1-Acylglycerophosphoinositol <=> CoA + 1-Phosphatidyl-D-myo-inositol (R09034, EC 2.3.1.-). Catalysed by lysophosphatidic acid acyltransferase / lysophosphatidylinositol acyltransferase: 107451601.
* 1-Acyl-sn-glycero-3-phosphoserine => Phosphatidylserine. Acyl-CoA + 1-Acyl-sn-glycero-3-phosphoserine <=> CoA + Phosphatidylserine (R09035, EC 2.3.1.-). Catalysed by lysophospholipid acyltransferase 1/2: oys.

Compounds on the reference map, across all species:
Acyl-CoA; L-Serine; Acetaldehyde; sn-Glycerol 3-phosphate; Glycerone phosphate; Choline; Phosphatidylcholine; Ethanolamine; CDP-diacylglycerol; CDP-choline; Phosphatidylglycerol; Ethanolamine phosphate; Phosphatidylethanolamine; Phosphatidate; CDP-glycerol; CDP-ethanolamine; Choline phosphate; sn-Glycerol 1-phosphate; 1,2-Diacyl-sn-glycerol; sn-Glycero-3-phosphocholine; 1-Acyl-sn-glycerol 3-phosphate; 1-Phosphatidyl-D-myo-inositol; N-Methylethanolamine phosphate; sn-Glycero-3-phosphoethanolamine; Phosphatidyl-N-methylethanolamine; Acetylcholine; Phosphatidylserine; Acylglycerone phosphate; 1-Acylglycerophosphoinositol; L-Serine-phosphoethanolamine; Phosphatidylglycerophosphate; 2-Acyl-sn-glycerol 3-phosphate; 1-Acyl-sn-glycero-3-phosphocholine; 2-Acyl-sn-glycero-3-phosphocholine; Phosphatidyl-N-dimethylethanolamine; 1-Acyl-sn-glycero-3-phosphoethanolamine; 3-(O-Geranylgeranyl)-sn-glycerol 1-phosphate; 2,3-Bis-(O-geranylgeranyl)-sn-glycerol 1-phosphate; 2-Acyl-sn-glycero-3-phosphoethanolamine; 2-Acyl-sn-glycero-3-phosphoserine; Aminoacyl-phosphatidylglycerol; Cardiolipin; Triethanolamine; Diethanolamine; Phosphodimethylethanolamine; CDP-2,3-bis-(O-geranylgeranyl)-sn-glycerol; 1-Acyl-sn-glycero-3-phosphoserine; 1-Acyl-sn-glycero-3-phosphoglycerol; Monolysocardiolipin; Diacylglycerylhomoserine; Diacylglyceryl-N,N,N-trimethylhomoserine; 2,3-Bis-(O-geranylgeranyl)-sn-glycero-1-phospho-L-serine; 2,3-Bis-(O-phytanyl)-sn-glycerol 1-phosphate; Heptaprenylglyceryl phosphate; Heptaprenylglycerol; Diacetylheptaprenylglycerol

Name of this pathway: Glycerophospholipid metabolism - Parasteatoda tepidariorum (common house spider)
KEGG pathway ptep00564
Class: Metabolism > Lipid metabolism

Modules complete in this genome:
* Phosphatidylcholine (PC) biosynthesis, choline => PC (M00090)
* Phosphatidylethanolamine (PE) biosynthesis, ethanolamine => PE (M00092)

Related pathways:
* Glycolysis / Gluconeogenesis; Glycine, serine and threonine metabolism; Glycerolipid metabolism; Inositol phosphate metabolism; Glycosylphosphatidylinositol (GPI)-anchor biosynthesis; Ether lipid metabolism; Pyruvate metabolism
